One subsystem of EMBL GEMs Corynebacterium maris DSM 45190, a genome-scale metabolic model of Corynebacterium maris DSM 45190: 3 reactions and 3 genes.
The model file names no subsystems; reactions are grouped by the subsystem or pathway that their identifiers have in BiGG, VMH, KEGG or MetaCyc, so a group may be only a fragment of its pathway.

1. Beta-glucosidase, EC 3.2.1.74
   H2O + Cellobiose → 2 D-Glucose  (cytosol)
   Genes: WP_020933757.1 or WP_020933978.1

2. Beta-fructofuranosidase
   H2O + Alpha,alpha'-Trehalose 6-phosphate → D-Fructose + D-Glucose 6-phosphate  (cytosol)

3. Alpha glucosidase, EC 3.2.1.20
   H2O + Maltose → 2 D-Glucose  (cytosol)
   Genes: WP_020934569.1

Subsystem: Starch and sucrose metabolism